Organism: Methylacidiphilum kamchatkense Kam1, genome GCF_007475525.1 (Verrucomicrobiota); 7 of 9 orthologous groups of one pathway present.

- NadB, Aspartate oxidase (COG0029; EC 1.4.3.16): kam1_RS04450 (WP_052250499.1, 524 aa)
- NadA, Quinolinate synthase (COG0379; EC 2.5.1.72): kam1_RS00025 (WP_052250488.1, 308 aa)
- NadC, Nicotinate-nucleotide pyrophosphorylase (COG0157; EC 2.4.2.19): kam1_RS09815 (WP_039721469.1, 294 aa)
- PncB, Nicotinate phosphoribosyltransferase (COG1488; EC 6.3.4.21): kam1_RS04240 (WP_039721770.1, 448 aa)
- NadD, Nicotinate mononucleotide adenylyltransferase (COG1057; EC 2.7.7.18): kam1_RS06425 (WP_039720674.1, 205 aa)
- NadE, NAD+ synthase (COG0171; EC 6.3.1.5): kam1_RS07085 (WP_143958337.1, 692 aa)
- PncC, Nicotinamide mononucleotide deamidase (COG1546; EC 3.5.1.42): kam1_RS07490 (WP_039720516.1, 412 aa)
Not found in this genome: NadR (COG1056), NadR3 (COG3172)

Pathway or system: NAD biosynthesis.
